Organism: Manihot esculenta
Source: MapMan bin assignment (MapMan store resource 540)

Component RPT1 (3):
- LOC110612178 (26S proteasome regulatory subunit 7)
- LOC110614003 (26S proteasome regulatory subunit 7A)
- LOC110626219 (26S proteasome regulatory subunit 7A)

Component RPN13 (1):
LOC110609382

Component RPT2 (2):
LOC110630205 LOC110628473

Component RPT3 (2):
LOC110623475 manes.08g161600

Component RPT4 (2):
LOC110615498, manes.s096100

Component RPT5 (2):
LOC110620744, LOC110623690

Component RPT6 (2):
- LOC110600620 (26S proteasome regulatory subunit 8 homolog A)
- LOC110616946 (26S proteasome regulatory subunit 8 homolog A)

Component RPN1 (2):
LOC110627558, LOC110630446

Component RPN2 (2):
- LOC110610700 (26S proteasome non-ATPase regulatory subunit 1 homolog A)
- LOC110600964 (26S proteasome non-ATPase regulatory subunit 1 homolog A)

Component RPN10 (3):
- LOC110609511 (26S proteasome non-ATPase regulatory subunit 4 homolog)
- LOC110609512 (26S proteasome non-ATPase regulatory subunit 4 homolog)
- LOC110625478 (26S proteasome non-ATPase regulatory subunit 4 homolog)

MapMan bin: Protein homeostasis > ubiquitin-proteasome system > 26S proteasome > 19S regulatory particle > base subcomplex
Identifier: 19.2.5.2.1
Parent bin: Protein homeostasis > ubiquitin-proteasome system > 26S proteasome > 19S regulatory particle
Child terms with annotated genes: Protein homeostasis > ubiquitin-proteasome system > 26S proteasome > 19S regulatory particle > base subcomplex > regulatory component RPT1 (3); Protein homeostasis > ubiquitin-proteasome system > 26S proteasome > 19S regulatory particle > base subcomplex > regulatory component RPN13 (1); Protein homeostasis > ubiquitin-proteasome system > 26S proteasome > 19S regulatory particle > base subcomplex > regulatory component RPT2 (2); Protein homeostasis > ubiquitin-proteasome system > 26S proteasome > 19S regulatory particle > base subcomplex > regulatory component RPT3 (2); Protein homeostasis > ubiquitin-proteasome system > 26S proteasome > 19S regulatory particle > base subcomplex > regulatory component RPT4 (2); Protein homeostasis > ubiquitin-proteasome system > 26S proteasome > 19S regulatory particle > base subcomplex > regulatory component RPT5 (2); Protein homeostasis > ubiquitin-proteasome system > 26S proteasome > 19S regulatory particle > base subcomplex > regulatory component RPT6 (2); Protein homeostasis > ubiquitin-proteasome system > 26S proteasome > 19S regulatory particle > base subcomplex > regulatory component RPN1 (2); Protein homeostasis > ubiquitin-proteasome system > 26S proteasome > 19S regulatory particle > base subcomplex > regulatory component RPN2 (2); Protein homeostasis > ubiquitin-proteasome system > 26S proteasome > 19S regulatory particle > base subcomplex > regulatory component RPN10 (3)
